Motor proteins - Cheilinus undulatus (humphead wrasse)
KEGG pathway cud04814
Organism: Cheilinus undulatus (humphead wrasse) (Eukaryotes > Animals > Fishes > other Teleostei)
Genes are placed on KEGG's reference pathway by orthology. The organism may not use every step.
Class: Cellular Processes > Cell motility

[Genes]
- dync1h1 (121526048): cytoplasmic dynein 1 heavy chain 1 [K10413]
- dync2h1 (121519720): cytoplasmic dynein 2 heavy chain 1 isoform X1 [K10414]
- 121519857: dynein, cytoplasmic 1, intermediate chain 2a-like isoform X1 [K10415]
- 121522755: dynein, cytoplasmic 1, intermediate chain 2a-like isoform X1 [K10415]
- dync1i1a (121523994): cytoplasmic dynein 1 intermediate chain 1 isoform X1 [K10415]
- dync1li2 (121508677): cytoplasmic dynein 1 light intermediate chain 2 isoform X1 [K10416]
- dync1li1 (121524568): cytoplasmic dynein 1 light intermediate chain 1 [K10416]
- dync2li1 (121510626): cytoplasmic dynein 2 light intermediate chain 1 [K10417]
- dynll1 (121510467): dynein light chain 1, cytoplasmic [K10418]
- dynll2b (121518608): dynein, light chain, LC8-type 2b [K10418]
- dynll2a (121519962): dynein, light chain, LC8-type 2a [K10418]
- 121506960: dynein light chain roadblock-type 1 [K10419]
- 121515793: dynein light chain roadblock-type 2-like [K10419]
- 121506269: dynein light chain Tctex-type 3-like [K10420]
- dynlt1b (121521816): dynein light chain Tctex-type 1 [K10420]
- dynlt3 (121522670): dynein light chain Tctex-type 3 [K10420]
- dynlt5 (121520733): dynein light chain Tctex-type 5 [K25421]
- dnah1 (121507511): dynein heavy chain 1, axonemal [K10408]
- dnah10 (121509833): dynein heavy chain 10, axonemal [K10408]
- dnah2 (121504423): LOW QUALITY PROTEIN: dynein heavy chain 2, axonemal [K10408]
- dnah5 (121513505): dynein heavy chain 5, axonemal [K10408]
- si:dkey-233k19.3 (121513518): dynein heavy chain 11, axonemal [K10408]
- dnah9l (121519776): dynein heavy chain 11, axonemal isoform X1 [K10408]
- 121520686: dynein heavy chain 8, axonemal-like [K10408]
- dnah9 (121528669): dynein heavy chain 9, axonemal [K10408]
- dnah7 (121522961): dynein heavy chain 7, axonemal [K10408]
- dnah12 (121517528): dynein heavy chain 12, axonemal [K10408]
- dnah3 (121524062): dynein heavy chain 3, axonemal [K10408]
- dnai1.2 (121506746): dynein, axonemal, intermediate chain 1, paralog 2 [K10409]
- dnai2b (121523298): dynein intermediate chain 2, axonemal [K11143]
- dnai3 (121512210): dynein intermediate chain 3, axonemal [K24722]
- dnai4 (121514687): dynein intermediate chain 4, axonemal [K24723]
- dnali1 (121514256): axonemal dynein light intermediate polypeptide 1 [K10410]
- dnal1 (121525938): dynein light chain 1, axonemal isoform X1 [K10411]
- 121507981: dynein light chain 4, axonemal [K10412]
- 121504424: dynactin subunit 1-like isoform X1 [K04648]
- 121526143: dynactin subunit 1-like isoform X1 [K04648]
- dctn2 (121507123): dynactin subunit 2 isoform X1 [K10424]
- dctn3 (121513016): dynactin subunit 3 [K10425]
- dctn4 (121516065): dynactin subunit 4 isoform X1 [K10426]
- dctn5 (121529176): dynactin subunit 5 [K10427]
- 121507722: dynactin subunit 6-like [K10428]
- dctn6 (121504787): dynactin subunit 6 [K10428]
- actr1b (121524793): actin related protein 1B [K16575]
- actr10 (121520972): actin-related protein 10 [K16576]
- capza1a (121506851): F-actin-capping protein subunit alpha-1a [K10364]
- capza1b (121517947): F-actin-capping protein subunit alpha-1b [K10364]
- 121515536: F-actin-capping protein subunit alpha-2 [K10364]
- capzb (121507404): F-actin-capping protein subunit beta [K10365]
- bicdl1 (121510288): BICD family-like cargo adapter 1 [K16756]
- bicdl2 (121519141): BICD family-like cargo adapter 2 isoform X1 [K16756]
- si:ch211-235m3.5 (121515603): BICD family-like cargo adapter 1 [K16756]
- hook3 (121524968): protein Hook homolog 3 isoform X1 [K16536]
- 121506094: tubulin alpha chain-like [K07374]
- 121506108: tubulin alpha-1A chain-like [K07374]
- 121506228: tubulin alpha chain-like [K07374]
- tuba1c (121518184): tubulin alpha-1C chain [K07374]
- 121522368: tubulin alpha-1A chain-like [K07374]
- 121522395: tubulin alpha chain-like [K07374]
- 121522531: tubulin alpha chain [K07374]
- tuba5 (121517319): tubulin alpha 5 [K07374]
- 121517706: tubulin alpha-1B chain [K07374]
- 121517796: tubulin alpha chain-like isoform X1 [K07374]
- 121517844: tubulin alpha-1A chain [K07374]
- 121517845: tubulin alpha-1C chain-like [K07374]
- 121517846: tubulin alpha-1C chain [K07374]
- 121506627: tubulin beta chain-like [K07375]
- tubb1 (121506896): tubulin beta-1 chain [K07375]
- 121509068: tubulin beta-4B chain-like [K07375]
- tubb4bl (121503431): tubulin beta-4B chain [K07375]
- tubb2b (121509595): tubulin beta-2b chain [K07375]
- tubb5 (121513583): tubulin beta-5 chain isoform X1 [K07375]
- 121520041: tubulin beta-2A chain-like isoform X1 [K07375]
- 121526033: tubulin beta-4B chain [K07375]
- 121527259: tubulin beta-5 chain isoform X1 [K07375]
- 121522691: tubulin beta-1 chain-like [K07375]
- tubg1 (121503930): tubulin gamma-1 chain [K10389]
- tubd1 (121519545): tubulin delta chain isoform X1 [K10390]
- tube1 (121521741): tubulin epsilon chain isoform X1 [K10391]
- 121506338: kinesin heavy chain-like [K10396; EC 5.6.1.3]
- kif5ab (121506995): kinesin heavy chain [K10396; EC 5.6.1.3]
- 121519971: kinesin-1 heavy chain [K10396; EC 5.6.1.3]
- 121527679: kinesin-1 heavy chain-like [K10396; EC 5.6.1.3]
- kif5aa (121517559): kinesin family member 5Aa [K10396; EC 5.6.1.3]
- klc2 (121504753): kinesin light chain 2 [K10407]
- klc1b (121510894): kinesin light chain 1b isoform X1 [K10407]
- klc1a (121526094): kinesin light chain 1 isoform X1 [K10407]
- klc3 (121526219): kinesin light chain 3 [K10407]
- kif3a (121516080): kinesin-like protein KIF3A isoform X1 [K10394]
- kif3b (121517383): kinesin-like protein KIF3B [K20196]
- kifap3a (121511838): kinesin-associated protein 3a [K25388]
- 121520318: kinesin-associated protein 3-like [K25388]
- kif3cb (121525850): kinesin family member 3Cb isoform X1 [K20197]
- 121521339: kinesin-like protein KIF3C isoform X1 [K20197]
- kif17 (121507109): kinesin-like protein KIF17 [K20198]
- kif1aa (121512168): kinesin-like protein KIF1A isoform X1 [K10392]
- kif1ca (121504391): kinesin-like protein KIF1C isoform X1 [K10392]
- kif1ab (121519802): kinesin-like protein KIF1A isoform X1 [K10392]
- kif1b (121517294): kinesin-like protein KIF1B isoform X1 [K10392]
- kif13a (121513200): kinesin-like protein KIF13A isoform X1 [K17914]
- kif13ba (121526406): kinesin-like protein KIF13B isoform X1 [K17914]
- 121521604: kinesin-like protein KIF13B isoform X1 [K17914]
- kif14 (121512792): kinesin-like protein KIF14 isoform X1 [K17915]
- kif16ba (121508131): kinesin-like protein KIF16B isoform X1 [K17916]
- kif16bb (121510635): uncharacterized protein kif16bb [K17916]
- stard9 (121525974): stAR-related lipid transfer protein 9 isoform X1 [K16491]
- kif4 (121519222): kinesin family member 4 isoform X1 [K10395]
- kif7 (121503307): kinesin-like protein kif7 [K18806]
- 121505667: kinesin-like protein KIF21A isoform X1 [K24185]
- kif21b (121506999): kinesin-like protein KIF21B isoform X1 [K24185]
- 121515628: kinesin-like protein KIF21A isoform X1 [K24185]
- 121509414: kinesin-like protein KIF27 [K24186]
- kif11 (121510595): kinesin-like protein KIF11 isoform X1 [K10398]
- kif20ba (121511583): kinesin-like protein KIF20B [K10402]
- kif20a (121519104): kinesin-like protein KIF20A [K10402]
- zgc:56231 (121527028): kinesin-like protein KIF20A isoform X1 [K10402]
- 121507798: kinesin-like protein KIF23 isoform X1 [K17387]
- kif23 (121515049): kinesin-like protein KIF23 isoform X1 [K17387]
- cenpe (121520951): centromere-associated protein E isoform X1 [K11498]
- kif18a (121520551): kinesin-like protein KIF18A [K10401]
- kif19 (121527918): kinesin-like protein KIF19 [K26157]
- kif6 (121525988): kinesin-like protein KIF6 [K10397]
- kif9 (121527149): kinesin-like protein KIF9 isoform X1 [K10397]
- kif22 (121528301): kinesin-like protein KIF22 [K10403]
- kif26ba (121512735): kinesin-like protein KIF26B isoform X1 [K10404]
- kif26ab (121526152): kinesin-like protein KIF26A isoform X1 [K10404]
- kif26aa (121521680): LOW QUALITY PROTEIN: kinesin-like protein KIF26A [K10404]
- kif26bb (121521861): kinesin-like protein KIF26B [K10404]
- kif15 (121525883): kinesin-like protein KIF15-B [K10400]
- 121509914: kinesin-like protein KIF2A isoform X1 [K10393]
- 121524669: kinesin-like protein KIF2A isoform X1 [K10393]
- kif2c (121519678): kinesin-like protein KIF2C isoform X1 [K10393]
- kifc1 (121523304): kinesin-like protein KIFC1 [K10405; EC 5.6.1.4]
- kifl (121509558): kinesin-like protein KIN-14I [K10406]
- si:ch211-257p13.3 (121513789): kinesin-like protein KIFC3 [K10406]
- kifc3 (121523415): kinesin-like protein KIFC3 isoform X1 [K10406]
- kif25 (121521012): kinesin-like protein KIF25 isoform X1 [K18627]
- myo1f (121512195): unconventional myosin-If isoform X1 [K10356]
- myo1ea (121509251): unconventional myosin-Ie isoform X1 [K10356]
- myo1ha (121509670): unconventional myosin-Ih [K10356]
- myo1g (121524506): unconventional myosin-Ig isoform X1 [K10356]
- 121518610: unconventional myosin-Ic-like [K10356]
- myo1hb (121525013): unconventional myosin-Ih isoform X1 [K10356]
- myo1eb (121514282): myosin IEb [K10356]
- 121515617: unconventional myosin-Ic-like isoform X1 [K10356]
- myo1d (121528007): unconventional myosin-Id [K10356]
- myo1b (121522952): unconventional myosin-Ib isoform X1 [K10356]
- myo3a (121527630): myosin-IIIa isoform X1 [K08834; EC 2.7.11.1]
- myo3b (121522236): myosin-IIIb [K08834; EC 2.7.11.1]
- si:dkey-110c1.10 (121512346): unconventional myosin-Vb [K10357]
- myo5aa (121509416): unconventional myosin-Va isoform X1 [K10357]
- myo5b (121525194): unconventional myosin-Vb [K10357]
- 121515263: unconventional myosin-Va-like [K10357]
- myo5c (121515742): unconventional myosin-Vc isoform X1 [K10357]
- myo6b (121526606): myosin VIb [K10358]
- myo6a (121521265): myosin VIa [K10358]
- myo7ab (121519272): unconventional myosin-VIIa [K10359]
- myo7aa (121522906): myosin VIIAa [K10359]
- myo7ba (121512252): unconventional myosin-VIIa [K21868]
- 121519559: unconventional myosin-VIIa-like [K21868]
- myo9bl (121512103): unconventional myosin-IXb isoform X1 [K10360]
- myo9aa (121512783): unconventional myosin-IXAa isoform X1 [K10360]
- myo10 (121519984): unconventional myosin-X isoform X1 [K12559]
- myo10l1 (121526419): unconventional myosin-X [K12559]
- myo10l3 (121522868): unconventional myosin-X [K12559]
- myo15ab (121507779): unconventional myosin-XV [K10361]
- myo15b (121528563): unconventional myosin-XV [K10361]
- myo15aa (121529572): unconventional myosin-XV [K10361]
- myo16 (121522857): unconventional myosin-XVI isoform X1 [K17481]
- 121524650: unconventional myosin-XVIIIb-like isoform X1 [K10362]
- 121518762: unconventional myosin-XVIIIa-like isoform X1 [K10362]
- myo18ab (121520556): unconventional myosin-XVIIIa isoform X1 [K10362]
- 121519136: unconventional myosin-XIX [K25838]
- 121506872: myosin heavy chain, fast skeletal muscle-like [K24220]
- 121506873: myosin heavy chain, fast skeletal muscle-like [K24220]
- myh7ba (121504676): myosin, heavy chain 7B, cardiac muscle, beta a isoform X1 [K24220]
- 121518188: myosin-7B-like [K24220]
- 121515109: myosin heavy chain, fast skeletal muscle-like [K24220]
- 121515112: myosin heavy chain, fast skeletal muscle-like [K24220]
- 121527999: myosin-4-like [K24220]
- 121529262: myosin-1B-like [K24220]
- 121529263: myosin-1B-like isoform X1 [K24220]
- 121529421: myosin heavy chain, fast skeletal muscle isoform X1 [K24220]
- 121529422: myosin heavy chain, fast skeletal muscle-like [K24220]
- 121529423: myosin heavy chain, fast skeletal muscle-like isoform X1 [K24220]
- 121529424: myosin heavy chain, fast skeletal muscle-like [K24220]
- 121529571: myosin heavy chain, fast skeletal muscle-like [K24220]
- 121529639: myosin heavy chain, fast skeletal muscle-like isoform X1 [K24220]
- 121520088: myosin-7 isoform X1 [K17751]
- 121520089: myosin-7-like [K17751]
- 121520090: myosin-7 isoform X1 [K17751]
- 121527126: myosin-6 [K17751]
- myh6 (121521249): myosin-6 [K17751]
- 121507871: myosin-9-like [K10352]
- 121508069: myosin-10-like isoform X1 [K10352]
- myh11a (121508108): myosin-11a isoform X1 [K10352]
- 121503396: myosin-10 isoform X1 [K10352]
- 121529410: myosin-9-like isoform X1 [K10352]
- myl1 (121523127): myosin light chain 1, skeletal muscle isoform [K05738]
- myl13 (121520177): myosin, light chain 13 [K12749]
- 121525245: myosin light chain 4-like [K12750]
- myl6 (121504556): myosin light polypeptide 6 [K12751]
- zgc:153867 (121517281): myosin light polypeptide 6 [K12751]
- myl2a (121506915): myosin regulatory light chain 2a [K10351]
- myl7 (121509903): myosin regulatory light chain 2, atrial isoform [K12754]
- myl9b (121506922): myosin regulatory light polypeptide 9b [K12755]
- myl12.2 (121520293): myosin, light chain 12, genome duplicate 2 [K12757]
- myl12.1 (121527292): myosin, light chain 12, genome duplicate 1 [K12757]
- mylpfa (121529466): myosin light chain, phosphorylatable, fast skeletal muscle a [K12758]
- acta2 (121528111): actin, aortic smooth muscle [K12313]
- acta1a (121508155): actin alpha 1, skeletal muscle a [K12314]
- acta1b (121510138): actin alpha 1, skeletal muscle b [K12314]
- 121526002: actin, alpha cardiac muscle-like [K12314]
- 121526107: actin, alpha skeletal muscle [K12314]
- actc1a (121521277): actin, alpha cardiac muscle 1a [K12314]
- actb1 (121507739): actin, cytoplasmic 1 [K05692]
- actb2 (121529367): actin, cytoplasmic 2 [K05692]
- tnnc1a (121517718): troponin C type 1a (slow) [K05865]
- 121517752: troponin C, slow skeletal and cardiac muscles-like [K05865]
- 121505479: troponin I, slow skeletal muscle-like [K10371]
- 121507322: troponin I, slow skeletal muscle-like [K10371]
- tnni1a (121518105): troponin I, slow skeletal muscle [K10371]
- 121514460: troponin I, slow skeletal muscle-like [K10371]
- 121514461: troponin I, slow skeletal muscle-like [K10371]
- tnni1c (121515247): troponin I, skeletal, slow c [K10371]
- 121515664: LOW QUALITY PROTEIN: troponin I, cardiac muscle-like [K10371]
- tnnt1 (121503627): troponin T, slow skeletal muscle [K10372]
- 121528138: troponin T, slow skeletal muscle-like [K10372]
- 121517601: troponin C, skeletal muscle isoform X1 [K12042]
- tnnc2 (121517602): troponin C, skeletal muscle [K12042]
- 121510779: troponin I, fast skeletal muscle-like [K12043]
- 121515057: troponin I, fast skeletal muscle-like [K12043]
- 121515058: troponin I, fast skeletal muscle-like [K12043]
- 121515118: troponin I, fast skeletal muscle-like [K12043]
- 121515119: troponin I, fast skeletal muscle-like [K12043]
- 121515720: troponin I, fast skeletal muscle-like [K12043]
- 121515721: troponin I, fast skeletal muscle-like [K12043]
- 121508210: troponin T, fast skeletal muscle isoforms-like isoform X1 [K12046]
- tnnt3a (121515013): troponin T type 3a (skeletal, fast) isoform X1 [K12046]
- 121505449: troponin T, cardiac muscle isoforms-like isoform X1 [K12045]
- tnnt2c (121505487): troponin T2c, cardiac [K12045]
- tnnt2b (121507084): troponin T, cardiac muscle isoforms [K12045]
- tnnt2a (121518093): troponin T type 2a (cardiac) isoform X1 [K12045]
- tnnt2d (121515663): troponin T2d, cardiac [K12045]
- 121508858: tropomyosin alpha-1 chain-like isoform X1 [K10373]
- tpm2 (121525314): tropomyosin beta chain isoform X1 [K10373]
- tpm1 (121515027): tropomyosin alpha-1 chain isoform X1 [K10373]
- 121513135: tropomyosin alpha-3 chain-like isoform X1 [K09290]
- 121524156: tropomyosin alpha-3 chain [K09290]
- tpm4a (121512085): tropomyosin 4a isoform X1 [K10375]
- 121520403: tropomyosin alpha-3 chain-like isoform X1 [K10375]
